Organism: Niastella caeni. Proteins placed by automatic annotation (unreviewed entries).

Member: glycine hydroxymethyltransferase (EC 2.1.2.1). Genes: glyA (FAM09_02530, A0A4S8HZ94)
  (6R)-5,10-methylene-5,6,7,8-tetrahydrofolate + glycine + H2O = (6S)-5,6,7,8-tetrahydrofolate + L-serine [RHEA:15481]
Member: methylenetetrahydrofolate reductase (NADH) (EC 1.5.1.54); methylenetetrahydrofolate reductase [NAD(P)H] (EC 1.5.1.20). Genes: FAM09_18570 (A0A4S8HNY6)
  (6S)-5-methyl-5,6,7,8-tetrahydrofolate + NAD(+) = (6R)-5,10-methylene-5,6,7,8-tetrahydrofolate + NADH + H(+) [RHEA:19821]
Member: methenyltetrahydrofolate cyclohydrolase (EC 3.5.4.9); methylenetetrahydrofolate dehydrogenase (NADP(+)) (EC 1.5.1.5). Genes: folD (FAM09_01830, A0A4S8I115)
  (6R)-5,10-methenyltetrahydrofolate + H2O = (6R)-10-formyltetrahydrofolate + H(+) [RHEA:23700]
  (6R)-5,10-methylene-5,6,7,8-tetrahydrofolate + NADP(+) = (6R)-5,10-methenyltetrahydrofolate + NADPH [RHEA:22812]

Pathway: tetrahydrofolate interconversion (one-carbon metabolism) in Niastella caeni.
